Organism: Chenopodium quinoa
Source: MapMan bin assignment (MapMan store resource 546)

Component MRE11 (2):
aur62015595-ra, aur62029306-ra

Component RAD50 (3):
aur62018556-ra, aur62020862-ra, aur62020863-ra

Component NBS1 (2):
aur62014236-ra, aur62038458-ra

MapMan bin: DNA damage response > DNA damage sensing and signalling > ATM pathway > MRN damage sensor complex
Identifier: 14.1.1.1
Parent bin: DNA damage response > DNA damage sensing and signalling > ATM pathway
Child terms with annotated genes: DNA damage response > DNA damage sensing and signalling > ATM pathway > MRN damage sensor complex > component MRE11 (2); DNA damage response > DNA damage sensing and signalling > ATM pathway > MRN damage sensor complex > component RAD50 (3); DNA damage response > DNA damage sensing and signalling > ATM pathway > MRN damage sensor complex > component NBS1 (2)
